7,8-dihydroneopterin triphosphate biosynthesis in Shimwellia blattae DSM 4481 = NBRC 105725

Class: Cofactor biosynthesis. Proteins placed by automatic annotation (unreviewed entries).

Sub-pathway: 7,8-dihydroneopterin triphosphate from GTP
Step 1 of 1: GTP cyclohydrolase I (EC 3.5.4.16). Genes: folE (EBL_c13570, I2B7F5)
  GTP + H2O = 7,8-dihydroneopterin 3'-triphosphate + formate + H(+) [RHEA:17473]
